Pyruvate metabolism in Roseivivax halotolerans JCM 10271
Subsystem of EMBL GEMs Roseivivax halotolerans JCM 10271, a genome-scale metabolic model of Roseivivax halotolerans JCM 10271. It holds 8 reactions and 7 genes.
The model file names no subsystems; reactions are grouped by the subsystem or pathway that their identifiers have in BiGG, VMH, KEGG or MetaCyc, so a group may be only a fragment of its pathway.

1. Acetyl-CoA synthetase, EC 6.2.1.1
   Acetate + ATP + CoA → Acetyl-CoA + AMP + Diphosphate  (cytosol)
   Genes: WP_093009724.1

2. Phosphotransacetylase, EC 2.3.1.8
   Acetyl-CoA + Phosphate ⇌ Acetyl phosphate + CoA  (cytosol)

3. Aldose reductase (acetol)
   Acetol + H+ + NADPH → (S)-Propane-1,2-diol + NADP+  (cytosol)
   Genes: WP_093009991.1

4. D-Lactaldehyde NAD+ oxidoreductase (glutathione-formylating)
   Reduced glutathione + D-Lactaldehyde + NAD+ ⇌ H+ + (R)-S-Lactoylglutathione + NADH  (cytosol)
   Genes: WP_093012270.1

5. Oxaloacetate decarboxylase, EC 4.1.1.3
   H+ + Oxaloacetate → CO2 + Pyruvate  (cytosol)
   Genes: WP_093012905.1

6. Pyruvate decarboxylase, EC 4.1.1.1
   H+ + Pyruvate → Acetaldehyde + CO2  (cytosol)
   Genes: WP_093010594.1

7. Alcohol dehydrogenase  reverse rxn  acetaldehyde   ethanol, EC 1.1.1.71
   Acetaldehyde + H+ + NADH → Ethanol + NAD+  (cytosol)
   Genes: WP_093008891.1 or WP_093009991.1

8. Alcohol dehydrogenase (ethanol), EC 1.1.1.71
   Ethanol + NAD+ ⇌ Acetaldehyde + H+ + NADH  (cytosol)
   Genes: WP_093008891.1 or WP_093009991.1 or WP_093010054.1 or WP_093012270.1